Hydrogen sulfide biosynthesis in Corynebacterium aurimucosum ATCC 700975

Class: Sulfur metabolism. Proteins placed by automatic annotation (unreviewed entries).

Sub-pathway: sulfite from sulfate
Step 3 of 3: phosphoadenylyl-sulfate reductase (thioredoxin) (EC 1.8.4.8). Genes: cysH (cauri_2335, C3PK25)
  [thioredoxin]-disulfide + sulfite + adenosine 3',5'-bisphosphate + 2 H(+) = [thioredoxin]-dithiol + 3'-phosphoadenylyl sulfate [RHEA:11724]
